Pathway: Carbon fixation pathways in prokaryotes - Chlamydia trachomatis A2497
KEGG pathway cty00720
Organism: Chlamydia trachomatis A2497 (Prokaryotes > Bacteria > Chlamydiota > Chlamydia)
Projected from a reference pathway through KEGG orthologs, so not all of it need apply to this organism.
Class: Metabolism > Energy metabolism

Carbon fixation is an important pathway for autotrophs living in various environments. Plants and cyanobacteria fix CO2 as organic compounds using solar energy mainly by the reductive pentose phosphate cycle (also called Calvin cycle, Calvin-Benson cycle, or Calvin-Benson-Bassham cycle). There are, at least, five additional carbon fixation pathways known to exist in autotrophic bacteria and archaea, which differ in reducing compounds, energy source, and oxygen sensitivity of enzymes. (i) The reductive citric acid cycle (Arnon-Buchanan cycle) is found in microaerophiles and anaerobes, such as green sulfur bacteria. In one complete turn of this cycle, four molecules of CO2 are fixed by the enzymes that are sensitive to oxygen, resulting in the production of one molecule of oxaloacetate, which is itself an intermediate of the cycle. (ii) The reductive acetyl-CoA pathway (Wood-Ljungdahl pathway) is found in strictly anaerobic bacteria and archaea (Proteobacteria, Planctomycetes, Spirochaetes, and Euryarchaeota), some of which are methane-forming. A bifunctional enzyme, carbon monoxide dehydrogenase/acetyl-CoA synthase, catalyzes the reactions from CO2 to CO and from CO2 to a methyl group, and then to generate acetyl-CoA. (iii) The 3-hydroxypropionate bicycle is found in some green non-sulphur bacteria of the family Chloroflexaceae. In one complete turn of this bicycle, three molecules of bicarbonate are converted into one molecule of pyruvate. In addition, this bicycle provides the secondary benefit of useful intermediates for biosynthesis: acetyl-CoA, glyoxylate, and succinyl-CoA. (iv) The hydroxypropionate-hydroxybutyrate cycle is found in aerobic Crenarchaeota, Acidianus, Metallosphaera, and Sulfolobales. Some of the intermediates and the carboxylation reactions are the same as in the 3-hydroxypropionate bicycle. One complete turn of this cycle generates two molecules of acetyl-CoA, one of which is reutilized in the the cycle and the other is removed for cell material biosynthesis. (v) The dicarboxylate-hydroxybutyrate cycle was named after its intermediates: succinate (a kind of dicarboxylate) and hydroxybutyrate. This cycle has been found only in Ignicoccus hospitals, a strictly anaerobic hyperthermophilic archaea. Recent genome study suggests that this cycle may exist in Desulfurococcales (to which Ignicoccus belongs) and Thermoproteales (a taxon close to the origin of archaea). The first half of the cycle, from acetyl-CoA to succinate-CoA, corresponds to the reductive citric acid cycle and the latter half of the cycle, from succinate-CoA to two molecules of acetyl-CoA, corresponds to the hydroxypropionate-hydroxybutyrate cycle.

Reactions
Acetyl-CoA => Malonyl-CoA. ATP + Acetyl-CoA + HCO3- <=> ADP + Orthophosphate + Malonyl-CoA (R00742, EC 6.4.1.2). Catalysed by acetyl-CoA carboxylase, biotin carboxylase subunit: accC (CTR_1231); acetyl-CoA carboxylase carboxyl transferase subunit alpha: accA (CTR_2601); acetyl-CoA carboxylase carboxyl transferase subunit beta: accD (CTR_2881); acetyl-CoA carboxylase biotin carboxyl carrier protein: accB (CTR_1221).
Succinate <=> Fumarate. Quinone + Succinate <=> Hydroquinone + Fumarate (R02164, EC 1.3.5.1). Catalysed by succinate dehydrogenase iron-sulfur subunit: sdhB (CTR_5941).
Oxaloacetate => (S)-Malate. (S)-Malate + NAD+ <=> Oxaloacetate + NADH + H+ (R00342, EC 1.1.1.37). Catalysed by malate dehydrogenase: mdhC (CTR_3741).
Succinate => Succinyl-CoA. ATP + Succinate + CoA <=> ADP + Orthophosphate + Succinyl-CoA (R00405, EC 6.2.1.5). Catalysed by succinyl-CoA synthetase alpha subunit: sucD (CTR_8291); succinyl-CoA synthetase beta subunit: sucC (CTR_8281).
10-Formyltetrahydrofolate => 5,10-Methenyltetrahydrofolate. 5,10-Methenyltetrahydrofolate + H2O <=> 10-Formyltetrahydrofolate + H+ (R01655, EC 3.5.4.9). Catalysed by methylenetetrahydrofolate dehydrogenase (NADP+) / methenyltetrahydrofolate cyclohydrolase: folD (CTR_0771).
5,10-Methenyltetrahydrofolate => 5,10-Methylenetetrahydrofolate. 5,10-Methylenetetrahydrofolate + NADP+ <=> 5,10-Methenyltetrahydrofolate + NADPH (R01220, EC 1.5.1.5). Catalysed by methylenetetrahydrofolate dehydrogenase (NADP+) / methenyltetrahydrofolate cyclohydrolase: folD.

Compounds on the reference map, across all species
CO2; Pyruvate; Acetyl-CoA; 2-Oxoglutarate; Acetate; Oxaloacetate; Succinate; Glyoxylate; Formate; Phosphoenolpyruvate; Malonyl-CoA; Succinyl-CoA; Propanoyl-CoA; Tetrahydrofolate; Fumarate; 5,10-Methylenetetrahydrofolate; (S)-Malate; Citrate; 3-Oxopropanoate; Acetyl phosphate; Succinate semialdehyde; 10-Formyltetrahydrofolate; CO; HCO3-; Isocitrate; Acetoacetyl-CoA; cis-Aconitate; 5-Methyltetrahydrofolate; 5,10-Methenyltetrahydrofolate; (3S)-Citryl-CoA; (S)-Methylmalonyl-CoA; Crotonoyl-CoA; Propenoyl-CoA; 4-Hydroxybutanoic acid; (3S)-Citramalyl-CoA; 3-Hydroxypropanoate; (S)-3-Hydroxybutanoyl-CoA; (R)-Methylmalonyl-CoA; L-Malyl-CoA; 3-Hydroxypropionyl-CoA; L-erythro-3-Methylmalyl-CoA; 2-Methylfumaryl-CoA; 4-Hydroxybutyryl-CoA; 3-Methylfumaryl-CoA

Related pathways
Carbon fixation by Calvin cycle
